RNA biosynthesis > RNA polymerase II-dependent transcription > transcription co-activation > MEDIATOR complex > head module > component MED18
Oryza sativa Japonica Group, MapMan bin assignment (MapMan store resource 541)

Identifier: 15.3.4.4.1.5
Parent bin: RNA biosynthesis > RNA polymerase II-dependent transcription > transcription co-activation > MEDIATOR complex > head module

Genes assigned to this bin (1):
- LOC4328596 (mediator of RNA polymerase II transcription subunit 18)
